A KEGG organism pathway
Organism: Leptospira mayottensis (Prokaryotes > Bacteria > Spirochaetota > Leptospira)
Genes are placed on KEGG's reference pathway by orthology. The organism may not use every step.

Genes
DPV73_03065: RNA pyrophosphohydrolase [K08311; EC 3.6.1.-]
DPV73_12875: phosphopyruvate hydratase [K01689; EC 4.2.1.11]
pnp (DPV73_16935): polyribonucleotide nucleotidyltransferase [K00962; EC 2.7.7.8]
DPV73_05305: VacB/RNase II family 3'-5' exoribonuclease [K12573; EC 3.1.13.1]
DPV73_04275: ATP-dependent helicase [K05592; EC 5.6.2.7]
DPV73_03760: ATP-dependent DNA helicase RecQ [K03654; EC 5.6.2.4]
DPV73_09170: ATP-dependent DNA helicase [K03654; EC 5.6.2.4]
rho (DPV73_09430): transcription termination factor Rho [K03628]
DPV73_18620: ATP-dependent 6-phosphofructokinase [K00850; EC 2.7.1.11]
DPV73_03010: molecular chaperone DnaK [K04043]
groL (DPV73_11730): chaperonin GroEL [K04077; EC 5.6.1.7]
hfq (DPV73_16215): RNA chaperone Hfq [K03666]
ppk1 (DPV73_00890): polyphosphate kinase 1 [K00937; EC 2.7.4.1]
DPV73_11535: polynucleotide adenylyltransferase PcnB [K00970; EC 2.7.7.19]

The pathway described above: RNA degradation - Leptospira mayottensis
KEGG pathway lmay03018
Class: Genetic Information Processing > Folding, sorting and degradation
